A KEGG organism pathway
Organism: Moniliophthora roreri (Eukaryotes > Fungi > Basidiomycetes > Agaricomycetes)
Genes are placed on KEGG's reference pathway by orthology. The organism may not use every step.

## Interactions and regulation (reference wiring, genes placed by orthology)
Moror_13279 [HGS] binds Moror_6518 [TSG101].
Moror_7954 [RAN] binds Moror_6503 [XPO1].

## Genes
Moror_15604: sam domain and hd domain-containing protein 1 [K22544; EC 3.1.5.-]
Moror_2618: hd phosphohydrolase domain-containing protein [K22544; EC 3.1.5.-]
Moror_158: putative prolyl isomerase ess1 [K09578; EC 5.2.1.8]
Moror_9212: swi-snf complex subunit [K11648]
Moror_926: mrna transport regulator [K15436]
Moror_6769: histone gcn5 superfamily [K06062; EC 2.3.1.48]
Moror_8820: transcription elongation factor spt4 [K15171]
Moror_5031: transcription elongation factor spt5 [K15172]
Moror_6503: nuclear export receptor crm1 [K14290]
Moror_7954: gtp-binding nuclear protein gsp1 ran [K07936]
Moror_13279: vacuolar protein sorting-associated protein 27 [K12182]
Moror_6518: endosomal sorting complex protein [K12183]
Moror_906: snf7 family protein [K12195]
Moror_17482: vacuolar-sorting protein snf7 [K12194]
Moror_17120: ph-response regulator protein pala rim20 [K12200]
Moror_507: katanin p60 atpase domain-containing protein [K12196]

The pathway described above: Viral life cycle - HIV-1 - Moniliophthora roreri
KEGG pathway mrr03250
Class: Genetic Information Processing > Information processing in viruses
